Bacterial cellulose biosynthesis in Robbsia andropogonis

Class: Glycan metabolism. Proteins placed by automatic annotation (unreviewed entries).

Member: cellulose synthase (UDP-forming) (EC 2.4.1.12). Genes: WM40_03505 (A0A0F5K599)
  [(1->4)-beta-D-glucosyl](n) + UDP-alpha-D-glucose = [(1->4)-beta-D-glucosyl](n+1) + UDP + H(+) [RHEA:19929]
Other members. Genes: WM40_03515 (A0A0F5K4J2), WM40_03510 (A0A0F5K524), WM40_03520 (A0A0F5K677)
